Teichoic acid biosynthesis in Paramaledivibacter caminithermalis DSM 15212

Class: Cell wall biogenesis. Proteins placed by automatic annotation (unreviewed entries).

Member: N-acetylglucosaminyldiphosphoundecaprenol N-acetyl-beta-D-mannosaminyltransferase (EC 2.4.1.187). Genes: SAMN02745912_00518 (A0A1M6KSY2)
  UDP-N-acetyl-alpha-D-mannosamine + N-acetyl-alpha-D-glucosaminyl-di-trans,octa-cis-undecaprenyl diphosphate = N-acetyl-beta-D-mannosaminyl-(1->4)-N-acetyl-alpha-D-glucosaminyl di-trans,octa-cis-undecaprenyl diphosphate + UDP + H(+) [RHEA:16053]
